Ribosome - Rhodopirellula baltica
KEGG pathway rba03010
Organism: Rhodopirellula baltica (Prokaryotes > Bacteria > Planctomycetota > Rhodopirellula)
The steps and any description are KEGG's general ones. This genome's genes are matched to them by orthology.
Class: Genetic Information Processing > Translation

Genes:
rpsA (RB2024): 30S ribosomal protein S1 [K02945]
RB2543: 30S ribosomal protein S1 [K02945]
rspB (RB10638): ribosomal protein S2 [K02967]
rpsC (RB7840): 30S ribosomal protein S3 [K02982]
rpsD (RB1233): 30S ribosomal protein S4 [K02986]
rpsE (RB7859): 30S ribosomal protein S5 [K02988]
rpsF (RB9920): probable ribosomal protein S6 [K02990]
rpsG (RB7820): 30S ribosomal protein S7 [K02992]
rpsH (RB7855): 30S ribosomal protein S8 [K02994]
rpsI (RB10469): 30S ribosomal protein S9 [K02996]
rpsJ (RB7829): 30S ribosomal protein S10 [K02946]
rpsK (RB12625): 30S ribosomal protein S11 [K02948]
rpsL (RB7818): 30S ribosomal protein S12 [K02950]
rpsM (RB12623): 30S ribosomal protein S13 [K02952]
rpsN (RB7854): 30 S ribosomal protein S14 [K02954]
rpsO (RB5801): probable 30S ribosomal protein S15 [K02956]
rpsP (RB12824): probable 30S ribosomal protein S16 [K02959]
rpsQ (RB7849): probable 30S ribosomal protein S17 [K02961]
rpsR (RB8459): 30S ribosomal protein S18 [K02963]
rpsS (RB7838): ribosomal protein S19 [K02965]
rpsT (RB7022): probable 30S ribosomal protein S20 [K02968]
rpsU (RB264): similar to 30S ribosomal protein S21 [K02970]
RB12839: 50S ribosomal protein L1 [K02863]
rplB (RB7837): 50S ribosomal protein L2 [K02886]
rplC (RB7833): 50S ribosomal protein L3 [K02906]
rplD (RB7834): 50S ribosomal protein L4 [K02926]
rplE (RB7852): 50S ribosomal protein L5 [K02931]
rplF (RB7856): 50S ribosomal protein L6 [K02933]
rplL (RB12842): probable 50S ribosomal protein L7/L12 [K02935]
rplI (RB9916): ribosomal protein L9 [K02939]
rplJ (RB12840): probable 50S ribosomal protein L10 [K02864]
rplK (RB7899): 50S ribosomal protein L11 [K02867]
rplM (RB10471): 50S ribosomal protein L13 [K02871]
rplN (RB7850): 50S ribosomal protein L14 [K02874]
rplO (RB7863): 50S ribosomal protein L15 [K02876]
rplP (RB7841): 50S ribosomal protein L16 [K02878]
rplQ (RB12628): probable 50S ribosomal protein L17 [K02879]
rplR (RB7857): 50S ribosomal protein L18 [K02881]
rplS (RB12821): 50S ribosomal protein L19 [K02884]
rplT (RB7115): probable 50S ribosomal protein L20 [K02887]
RB10134: 50S ribosomal protein L21 [K02888]
rplV (RB7839): 50S ribosomal protein L22 [K02890]
rplW (RB7836): 50S ribosomal protein L23 [K02892]
rplX (RB7851): probable 50S ribosomal protein L24 [K02895]
rplY (RB9923): probable 50S ribosomal protein L25 [K02897]
rpmA (RB6770): 50S ribosomal protein L27 [K02899]
rpmC (RB7846): probable 50S ribosomal protein L29 [K02904]
rpmE (RB9304): 50S ribosomal protein L31 [K02909]
rpmG (RB8725): similar to 50S ribosomal protein L33 [K02913]
rpmI (RB7117): similar to 50S ribosomal protein L35 [K02916]
rpmJ (RB6425): probable ribosomal protein L36 [K02919]
16S_rRNA: 16S ribosomal RNA [K01977]
23S_rRNA: 23S ribosomal RNA [K01980]
5S_rRNA: 5S ribosomal RNA [K01985]
